Organism: Formosa agariphila KMM 3901. Proteins placed by automatic annotation (unreviewed entries).

Sub-pathway: L-lactaldehyde and glycerone phosphate from L-fucose
Step 1 of 3: L-fucose isomerase (EC 5.3.1.25). Genes: fucI (BN863_30590, T2KQP3)
  L-fucose = L-fuculose [RHEA:17233]

Pathway: L-fucose degradation (carbohydrate degradation) in Formosa agariphila KMM 3901.
